Pathway: Valine, leucine and isoleucine biosynthesis - Saxibacter everestensis
KEGG pathway sevr00290
Organism: Saxibacter everestensis (Prokaryotes > Bacteria > Actinomycetota > Saxibacter)
Genes are placed on KEGG's reference pathway by orthology. The organism may not use every step.
Class: Metabolism > Amino acid metabolism

[Valine/isoleucine biosynthesis, pyruvate => valine / 2-oxobutanoate => isoleucine (module M00019, complete in this genome)]
1. Pyruvate => (S)-2-Acetolactate. (S)-2-Acetolactate + CO2 <=> 2 Pyruvate (R00226, EC 2.2.1.6). Catalysed by acetolactate synthase I/II/III large subunit: LWF01_04325, LWF01_13525, LWF01_13590, LWF01_16530; acetolactate synthase I/III small subunit: ilvN (LWF01_04330).
2. (S)-2-Acetolactate <=> 3-Hydroxy-3-methyl-2-oxobutanoic acid (R05071, EC 1.1.1.86). Catalysed by ketol-acid reductoisomerase: ilvC (LWF01_04335).
3. 3-Hydroxy-3-methyl-2-oxobutanoic acid <=> (R)-2,3-Dihydroxy-3-methylbutanoate. (R)-2,3-Dihydroxy-3-methylbutanoate + NADP+ <=> 3-Hydroxy-3-methyl-2-oxobutanoic acid + NADPH + H+ (R04440, EC 1.1.1.86). Catalysed by ketol-acid reductoisomerase: ilvC.
- Alternative to steps 2-3: (S)-2-Acetolactate => (R)-2,3-Dihydroxy-3-methylbutanoate. (R)-2,3-Dihydroxy-3-methylbutanoate + NADP+ <=> (S)-2-Acetolactate + NADPH + H+ (R04439, EC 1.1.1.86). Catalysed by ketol-acid reductoisomerase: ilvC.
4. (R)-2,3-Dihydroxy-3-methylbutanoate => 3-Methyl-2-oxobutanoic acid. (R)-2,3-Dihydroxy-3-methylbutanoate <=> 3-Methyl-2-oxobutanoic acid + H2O (R04441, EC 4.2.1.9). Catalysed by dihydroxy-acid dehydratase: ilvD (LWF01_04315), ilvD (LWF01_05680).
5. 3-Methyl-2-oxobutanoic acid => L-Valine. L-Valine + 2-Oxoglutarate <=> 3-Methyl-2-oxobutanoic acid + L-Glutamate (R01214, EC 2.6.1.42). Catalysed by branched-chain amino acid aminotransferase: LWF01_04440.
6. New starting compound: 2-Oxobutanoate => (S)-2-Aceto-2-hydroxybutanoate. Pyruvate + 2-Oxobutanoate <=> (S)-2-Aceto-2-hydroxybutanoate + CO2 (R08648, EC 2.2.1.6). Catalysed by acetolactate synthase I/II/III large subunit: LWF01_04325, LWF01_13525, LWF01_13590, LWF01_16530; acetolactate synthase I/III small subunit: ilvN.
7. (S)-2-Aceto-2-hydroxybutanoate <=> (R)-3-Hydroxy-3-methyl-2-oxopentanoate (R05069, EC 1.1.1.86). Catalysed by ketol-acid reductoisomerase: ilvC.
8. (R)-3-Hydroxy-3-methyl-2-oxopentanoate <=> (R)-2,3-Dihydroxy-3-methylpentanoate. (R)-2,3-Dihydroxy-3-methylpentanoate + NADP+ <=> (R)-3-Hydroxy-3-methyl-2-oxopentanoate + NADPH + H+ (R05068, EC 1.1.1.86). Catalysed by ketol-acid reductoisomerase: ilvC.
9. (R)-2,3-Dihydroxy-3-methylpentanoate => (S)-3-Methyl-2-oxopentanoic acid. (R)-2,3-Dihydroxy-3-methylpentanoate <=> (S)-3-Methyl-2-oxopentanoic acid + H2O (R05070, EC 4.2.1.9). Catalysed by dihydroxy-acid dehydratase: ilvD.
10. (S)-3-Methyl-2-oxopentanoic acid => L-Isoleucine. L-Isoleucine + 2-Oxoglutarate <=> (S)-3-Methyl-2-oxopentanoic acid + L-Glutamate (R02199, EC 2.6.1.42). Catalysed by branched-chain amino acid aminotransferase: LWF01_04440.

[Leucine biosynthesis, 2-oxoisovalerate => 2-oxoisocaproate (module M00432, complete in this genome)]
1. 3-Methyl-2-oxobutanoic acid + Acetyl-CoA => alpha-Isopropylmalate. alpha-Isopropylmalate + CoA <=> Acetyl-CoA + 3-Methyl-2-oxobutanoic acid + H2O (R01213, EC 2.3.3.13). Catalysed by 2-isopropylmalate synthase: cimA (LWF01_04450), leuA (LWF01_06295).
2. alpha-Isopropylmalate <=> (2R,3S)-3-Isopropylmalate. alpha-Isopropylmalate <=> 2-Isopropylmaleate + H2O (R03968, EC 4.2.1.33). Catalysed by 3-isopropylmalate/(R)-2-methylmalate dehydratase large subunit: leuC (LWF01_04520); 3-isopropylmalate/(R)-2-methylmalate dehydratase small subunit: leuD (LWF01_04525). Then: (2R,3S)-3-Isopropylmalate <=> 2-Isopropylmaleate + H2O (R04001, EC 4.2.1.33). Catalysed by 3-isopropylmalate/(R)-2-methylmalate dehydratase large subunit: leuC; 3-isopropylmalate/(R)-2-methylmalate dehydratase small subunit: leuD.
3. (2R,3S)-3-Isopropylmalate => 4-Methyl-2-oxopentanoate. (2R,3S)-3-Isopropylmalate + NAD+ <=> (2S)-2-Isopropyl-3-oxosuccinate + NADH + H+ (R04426, EC 1.1.1.85). Catalysed by 3-isopropylmalate dehydrogenase: LWF01_04435. Then: 4-Methyl-2-oxopentanoate + CO2 <=> (2S)-2-Isopropyl-3-oxosuccinate (R01652). Non-enzymatic.

[Isoleucine biosynthesis, pyruvate => 2-oxobutanoate (module M00535, partly present)]
1. Pyruvate => (R)-2-Methylmalate. Reaction R07399. No gene is listed for this step.
2. (R)-2-Methylmalate => 2-Methylmaleate. (R)-2-Methylmalate <=> 2-Methylmaleate + H2O (R03896, EC 4.2.1.35). Catalysed by 3-isopropylmalate/(R)-2-methylmalate dehydratase large subunit: leuC; 3-isopropylmalate/(R)-2-methylmalate dehydratase small subunit: leuD.
3. 2-Methylmaleate => D-erythro-3-Methylmalate. 2-Methylmaleate + H2O <=> D-erythro-3-Methylmalate (R03898, EC 4.2.1.35). Catalysed by 3-isopropylmalate/(R)-2-methylmalate dehydratase large subunit: leuC; 3-isopropylmalate/(R)-2-methylmalate dehydratase small subunit: leuD.
4. D-erythro-3-Methylmalate => 2-Oxobutanoate. 2-Oxobutanoate + CO2 + NADH + H+ <=> D-erythro-3-Methylmalate + NAD+ (R00994, EC 1.1.1.85). Catalysed by 3-isopropylmalate dehydrogenase: LWF01_04435.

[Further reactions]
- L-Threonine => 2-Oxobutanoate. L-Threonine <=> 2-Oxobutanoate + Ammonia (R00996, EC 4.3.1.19). Catalysed by threonine dehydratase: LWF01_07235, ilvA (LWF01_11010).
- L-Leucine <=> 4-Methyl-2-oxopentanoate. L-Leucine + 2-Oxoglutarate <=> 4-Methyl-2-oxopentanoate + L-Glutamate (R01090, EC 2.6.1.42). Catalysed by branched-chain amino acid aminotransferase: LWF01_04440.

[Modules complete in this genome]
- Valine/isoleucine biosynthesis, pyruvate => valine / 2-oxobutanoate => isoleucine (M00019)
- Isoleucine biosynthesis, threonine => 2-oxobutanoate => isoleucine (M00570)
- Leucine biosynthesis, 2-oxoisovalerate => 2-oxoisocaproate (M00432)
